MapMan bin: Protein biosynthesis > organelle machinery > translation elongation > elongation factor (EF-G)
Species: Gossypium hirsutum
Database: MapMan bin assignment (PLAZA 5.0)
Identifier: 17.7.4.3
Parent bin: Protein biosynthesis > organelle machinery > translation elongation

Genes assigned to this bin (6):
Gohir.A07G147800, Gohir.A11G019900, Gohir.A11G077500, Gohir.D07G154000, Gohir.D11G019600, Gohir.D11G081900
